UDP-alpha-D-glucuronate biosynthesis in Citrifermentans bemidjiense Bem

Class: Nucleotide-sugar biosynthesis. Proteins placed by automatic annotation (unreviewed entries).

Sub-pathway: UDP-alpha-D-glucuronate from UDP-alpha-D-glucose
Step 1 of 1: UDP-glucose 6-dehydrogenase (EC 1.1.1.22). Genes: ugd (Gbem_2287, B5EEF4)
  UDP-alpha-D-glucose + 2 NAD(+) + H2O = UDP-alpha-D-glucuronate + 2 NADH + 3 H(+) [RHEA:23596]
